S-adenosyl-L-methionine biosynthesis in Legionella donaldsonii

Class: Amino-acid biosynthesis. Proteins placed by automatic annotation (unreviewed entries).

Sub-pathway: S-adenosyl-L-methionine from L-methionine
Step 1 of 1: methionine adenosyltransferase (EC 2.5.1.6). Genes: metK (NCTC13292_00807, A0A378J0I0)
  L-methionine + ATP + H2O = S-adenosyl-L-methionine + phosphate + diphosphate [RHEA:21080]
